Organism: Petroclostridium X23, genome GCF_030013905.1 (Clostridia); 41 of 67 orthologous groups of one pathway present.

- DusA, tRNA-dihydrouridine synthase (COG0042; EC 1.3.1.91): QKW49_RS17665 (WP_282863976.1, 323 aa), QKW49_RS22735 (WP_282864917.1, 323 aa)
  (1) 5,6-dihydrouridine(20) in tRNA + NADP(+) = uridine(20) in tRNA + NADPH + H(+). (2) 5,6-dihydrouridine(20) in tRNA + NAD(+) = uridine(20) in tRNA + NADH + H(+)
- MiaA, tRNA A37 N6-isopentenylltransferase MiaA (COG0324; EC 2.5.1.75): QKW49_RS01975 (WP_282865918.1, 314 aa)
  adenosine(37) in tRNA + dimethylallyl diphosphate = N(6)-dimethylallyladenosine(37) in tRNA + diphosphate
- MiaB, tRNA A37 methylthiotransferase MiaB (COG0621; EC 2.8.4.3): QKW49_RS01120 (WP_282865759.1, 447 aa), QKW49_RS01995 (WP_282865922.1, 479 aa), QKW49_RS06545 (WP_282866745.1, 433 aa)
  N(6)-dimethylallyladenosine(37) in tRNA + (sulfur carrier)-SH + AH2 + 2 S-adenosyl-L-methionine = 2-methylsulfanyl-N(6)-dimethylallyladenosine(37) in tRNA + (sulfur carrier)-H + 5'-deoxyadenosine + L-methionine + A + S-adenosyl-L-homocysteine + 2 H(+)
- TsaB, tRNA A37 threonylcarbamoyladenosine modification protein TsaB (COG1214): QKW49_RS17240 (WP_282863900.1, 237 aa)
- TsaC, tRNA A37 threonylcarbamoyladenosine synthetase subunit TsaC/SUA5/YrdC (COG0009; EC 2.7.7.87): QKW49_RS17090 (WP_282863872.1, 350 aa)
  L-threonine + hydrogencarbonate + ATP = L-threonylcarbamoyladenylate + diphosphate + H2O
- TsaD, tRNA A37 threonylcarbamoyltransferase TsaD (COG0533; EC 2.3.1.234): QKW49_RS17110 (WP_282868167.1, 344 aa)
  L-threonylcarbamoyladenylate + adenosine(37) in tRNA = N(6)-L-threonylcarbamoyladenosine(37) in tRNA + AMP + H(+)
- TsaE, tRNA A37 threonylcarbamoyladenosine biosynthesis protein TsaE (COG0802): QKW49_RS17235 (WP_282863899.1, 163 aa)
- TcdA, tRNA A37 threonylcarbamoyladenosine dehydratase (COG1179): QKW49_RS05440 (WP_282866538.1, 249 aa)
- TrmB, tRNA G46 N7-methylase TrmB (COG0220; EC 2.1.1.33): QKW49_RS19175 (WP_282864249.1, 216 aa)
  guanosine(46) in tRNA + S-adenosyl-L-methionine = N(7)-methylguanosine(46) in tRNA + S-adenosyl-L-homocysteine
- TrmD, tRNA G37 N-methylase TrmD (COG0336; EC 2.1.1.228): QKW49_RS01245 (WP_282865783.1, 241 aa)
  guanosine(37) in tRNA + S-adenosyl-L-methionine = N(1)-methylguanosine(37) in tRNA + S-adenosyl-L-homocysteine + H(+)
- MnmA, tRNA U34 2-thiouridine synthase MnmA/TrmU, contains the PP-loop ATPase domain (COG0482; EC 2.8.1.13): QKW49_RS02300 (WP_282865980.1, 362 aa), QKW49_RS11115 (WP_282868121.1, 371 aa)
  S-sulfanyl-L-cysteinyl-[protein] + uridine(34) in tRNA + AH2 + ATP = 2-thiouridine(34) in tRNA + L-cysteinyl-[protein] + A + AMP + diphosphate + H(+)
- MnmE, tRNA U34 5-carboxymethylaminomethyl modifying GTPase MnmE/TrmE (COG0486): QKW49_RS15585 (WP_282863594.1, 461 aa)
- MnmG, tRNA U34 5-carboxymethylaminomethyl modifying enzyme MnmG/GidA (COG0445): QKW49_RS15590 (WP_282863595.1, 630 aa)
- PcnB, tRNA nucleotidyltransferase/poly(A) polymerase (COG0617; EC 2.7.7.72): QKW49_RS06110 (WP_282866667.1, 449 aa)
  a tRNA precursor + 2 CTP + ATP = a tRNA with a 3' CCA end + 3 diphosphate
- QueA, S-adenosylmethionine:tRNA-ribosyltransferase-isomerase (queuine synthetase) (COG0809; EC 2.4.99.17): QKW49_RS25100 (WP_282865371.1, 341 aa)
  7-aminomethyl-7-carbaguanosine(34) in tRNA + S-adenosyl-L-methionine = epoxyqueuosine(34) in tRNA + adenine + L-methionine + 2 H(+)
- QueC, 7-cyano-7-deazaguanine synthase (queuosine biosynthesis) (COG0603; EC 6.3.4.20): QKW49_RS05730 (WP_282866590.1, 225 aa)
  7-carboxy-7-carbaguanine + NH4(+) + 2 ATP = 7-cyano-7-carbaguanine + 2 AMP + 2 diphosphate + 2 H(+)
- QueD, 6-pyruvoyl-tetrahydropterin synthase (COG0720; EC 4.1.2.50): QKW49_RS05745 (WP_282866593.1, 142 aa)
  7,8-dihydroneopterin 3'-triphosphate + H2O = 6-carboxy-5,6,7,8-tetrahydropterin + triphosphate + acetaldehyde + 2 H(+)
- QueE, 7-carboxy-7-deazaguanine synthase NrdG/QueE (COG0602; EC:4.3.99.3): QKW49_RS05740 (WP_282866592.1, 222 aa)
  6-carboxy-5,6,7,8-tetrahydropterin + H(+) = 7-carboxy-7-carbaguanine + NH4(+)
- QueG, Epoxyqueuosine reductase QueG (queuosine biosynthesis) (COG1600; EC 1.17.99.6): QKW49_RS06570 (WP_282866751.1, 231 aa), QKW49_RS12935 (WP_282867981.1, 300 aa)
  epoxyqueuosine(34) in tRNA + AH2 = queuosine(34) in tRNA + A + H2O
- Gcd14, tRNA A58 N-methylase Trm61 (COG2519; EC 2.1.1.220): QKW49_RS08570 (WP_282867135.1, 193 aa)
  adenosine(58) in tRNA + S-adenosyl-L-methionine = N(1)-methyladenosine(58) in tRNA + S-adenosyl-L-homocysteine + H(+)
- SpoU, tRNA G18 (ribose-2'-O)-methylase SpoU (COG0566; EC 2.1.1.34): QKW49_RS12265 (WP_282867838.1, 281 aa), QKW49_RS24550 (WP_282865263.1, 268 aa)
  guanosine(18) in tRNA + S-adenosyl-L-methionine = 2'-O-methylguanosine(18) in tRNA + S-adenosyl-L-homocysteine + H(+)
- TadA, tRNA(Arg) A34 adenosine deaminase TadA (COG0590; EC 3.5.4.33): QKW49_RS15750 (WP_282863623.1, 160 aa), QKW49_RS18635 (WP_282864152.1, 154 aa)
  adenosine(34) in tRNA + H2O + H(+) = inosine(34) in tRNA + NH4(+)
- RluF, tRNA(Tyr)-35 pseudouridylate synthase RluF (COG1187): QKW49_RS01365 (WP_282865805.1, 242 aa), QKW49_RS13605 (WP_282863186.1, 244 aa)
- Tgt, Queuine/archaeosine tRNA-ribosyltransferase (COG0343; EC 2.4.2.29): QKW49_RS25105 (WP_282865372.1, 376 aa)
  7-aminomethyl-7-carbaguanine + guanosine(34) in tRNA = 7-aminomethyl-7-carbaguanosine(34) in tRNA + guanine
- TiaS, tRNA(Ile2) C34 agmatinyltransferase TiaS (COG1571; EC 6.3.4.22): QKW49_RS24015 (WP_282865160.1, 248 aa)
  cytidine(34) in tRNA(Ile2) + agmatine + ATP + H2O = 2-agmatinylcytidine(34) in tRNA(Ile2) + AMP + 2 phosphate + 2 H(+)
- TilS, tRNA(Ile)-lysidine synthase TilS/MesJ or tRNA-C32 2-thiocytidine synthase TtcA (COG0037; EC 6.3.4.19;EC 2.8.1.-): QKW49_RS06275 (WP_282866703.1, 128 aa), QKW49_RS06335 (WP_282866712.1, 295 aa), QKW49_RS17205 (WP_282863893.1, 470 aa)
  cytidine(34) in tRNA(Ile2) + L-lysine + ATP = lysidine(34) in tRNA(Ile2) + AMP + diphosphate + H(+)
- TmcAL, tRNA(Met) C34-N4-acetylcytidine synthase TmcAL (COG1323; EC 6.3.4.-): QKW49_RS03770 (WP_282866233.1, 415 aa)
- Trm4, tRNA-C34 or C48 C5-methylase Trm4/Trm9 (COG0144; EC:2.1.1.229;EC 2.1.1.-): QKW49_RS00245 (WP_282865586.1, 455 aa), QKW49_RS03875 (WP_282866252.1, 455 aa), QKW49_RS13610 (WP_282863187.1, 454 aa)
  5-(carboxymethyl)uridine(34) in tRNA + S-adenosyl-L-methionine = 5-(2-methoxy-2-oxoethyl)uridine(34) in tRNA + S-adenosyl-L-homocysteine
- TrmA, tRNA/tmRNA/rRNA uracil-C5-methylase, TrmA/RlmC/RlmD family (COG2265; EC 2.1.1.35;EC 2.1.1.189;EC 2.1.1.190): QKW49_RS18060 (WP_282864052.1, 463 aa), QKW49_RS23360 (WP_282865037.1, 269 aa)
  uridine(54) in tRNA + S-adenosyl-L-methionine = 5-methyluridine(54) in tRNA + S-adenosyl-L-homocysteine + H(+); uridine(747) in 23S rRNA + S-adenosyl-L-methionine = 5-methyluridine(747) in 23S rRNA + S-adenosyl-L-homocysteine + H(+); uridine(1939) in 23S rRNA + S-adenosyl-L-methionine = 5-methyluridine(1939) in 23S rRNA + S-adenosyl-L-homocysteine + H(+)
- TrmFO, Folate-dependent tRNA-U54 methylase TrmFO/GidA (COG1206; EC 2.1.1.74): QKW49_RS16665 (WP_282863794.1, 423 aa), QKW49_RS19640 (WP_282864336.1, 424 aa), QKW49_RS24565 (WP_282865266.1, 436 aa)
  (1) uridine(54) in tRNA + (6R)-5,10-methylene-5,6,7,8-tetrahydrofolate + NADH + H(+) = 5-methyluridine(54) in tRNA + (6S)-5,6,7,8-tetrahydrofolate + NAD(+). (2) uridine(54) in tRNA + (6R)-5,10-methylene-5,6,7,8-tetrahydrofolate + NADPH + H(+) = 5-methyluridine(54) in tRNA + (6S)-5,6,7,8-tetrahydrofolate + NADP(+)
- Dcm, tRNA-C38 C5-methylase DNMT2/TRDMT1 (COG0270; EC 2.1.1.204): QKW49_RS03505 (WP_282866187.1, 578 aa), QKW49_RS03595 (WP_282866202.1, 379 aa), QKW49_RS03600 (WP_282866203.1, 464 aa), QKW49_RS15145 (WP_282863515.1, 548 aa), QKW49_RS22080 (WP_282864798.1, 283 aa)
  cytidine(38) in tRNA + S-adenosyl-L-methionine = 5-methylcytidine(38) in tRNA + S-adenosyl-L-homocysteine + H(+)
- CmoM, tRNA-U34 5-carboxymethoxyuridine methylase CmoM (COG2227; EC:2.1.1.-): QKW49_RS01485 (WP_282865827.1, 197 aa), QKW49_RS09710 (WP_282867349.1, 212 aa), QKW49_RS12080 (WP_282867795.1, 249 aa), QKW49_RS16460 (WP_282863754.1, 546 aa), QKW49_RS18240 (WP_282864082.1, 275 aa), QKW49_RS20990 (WP_282864594.1, 307 aa), QKW49_RS22625 (WP_282864899.1, 263 aa)
- TapT, tRNA-U47 aminocarboxypropyltransferase TapT (COG1187; EC:2.5.1.25): QKW49_RS01365 (WP_282865805.1, 242 aa), QKW49_RS13605 (WP_282863186.1, 244 aa)
  a uridine in tRNA + S-adenosyl-L-methionine = a 3-[(3S)-3-amino-3-carboxypropyl]uridine in tRNA + S-methyl-5'-thioadenosine + H(+)
- TrmK, tRNA-A22 N1-methylase (COG2384; EC 2.1.1.217): QKW49_RS02045 (WP_282865931.1, 253 aa)
  adenosine(22) in tRNA + S-adenosyl-L-methionine = N(1)-methyladenosine(22) in tRNA + S-adenosyl-L-homocysteine + H(+)
- TrmL, tRNA(Leu) C34 or U34 (ribose-2'-O)-methylase TrmL, contains SPOUT domain (COG0219; EC 2.1.1.207): QKW49_RS08480 (WP_282867117.1, 164 aa)
  (1) cytidine(34) in tRNA + S-adenosyl-L-methionine = 2'-O-methylcytidine(34) in tRNA + S-adenosyl-L-homocysteine + H(+). (2) 5-carboxymethylaminomethyluridine(34) in tRNA(Leu) + S-adenosyl-L-methionine = 5-carboxymethylaminomethyl-2'-O-methyluridine(34) in tRNA(Leu) + S-adenosyl-L-homocysteine + H(+)
- TrmN6, tRNA1(Val) A37 N6-methylase TrmN6 (COG4123; EC 2.1.1.223): QKW49_RS14590 (WP_282863398.1, 253 aa), QKW49_RS23445 (WP_282865051.1, 341 aa)
  adenosine(37) in tRNA1(Val) + S-adenosyl-L-methionine = N(6)-methyladenosine(37) in tRNA1(Val) + S-adenosyl-L-homocysteine + H(+)
- TrmO, tRNA (Thr-GGU) A37 N6-methylase (COG1720; EC 2.1.1.-): QKW49_RS18325 (WP_282868177.1, 270 aa)
- TrmR, tRNA 5-hydroxyU34 O-methylase TrmR/YrrM (COG4122; EC 2.1.1.-): QKW49_RS05660 (WP_282866575.1, 220 aa)
- Trm14, tRNA-G6 N2-methylase Trm14 (COG0116; EC 2.1.1.256): QKW49_RS06000 (WP_282866644.1, 378 aa)
  guanosine(6) in tRNA + S-adenosyl-L-methionine = N(2)-methylguanosine(6) in tRNA + S-adenosyl-L-homocysteine + H(+)
- TruA, tRNA-U38,U39,U40 pseudouridine synthase TruA (COG0101; EC 5.4.99.12): QKW49_RS12355 (WP_282867855.1, 248 aa)
  uridine(38/39/40) in tRNA = pseudouridine(38/39/40) in tRNA
- TruB, tRNA-U55 pseudouridine synthase TruB (COG0130; EC 5.4.99.25): QKW49_RS24860 (WP_282865326.1, 302 aa)
  uridine(55) in tRNA = pseudouridine(55) in tRNA
Not found in this genome: MiaE (COG4445), Bud32 (COG3642), Pcc1 (COG2892), Trm11 (COG1041), MnmC (COG4121), QueFC (COG0780), CCA1 (COG1746), Cgi121 (COG1617), Pus10 (COG1258), SEN2 (COG1676), SelU (COG2603), Tan1 (COG1818), Thg1 (COG4021), TmcA (COG1444), Trl1 (COG5324), Trm5 (COG2520), Trm7 (COG0293), TrmJ (COG0565), CmoB (COG0500), TrmY (COG1901), Trm1 (COG1867), Trm10 (COG2419), TruD (COG0585), Tyw1 (COG0731), Tyw3 (COG1590),  (COG2117)

Pathway or system: tRNA modification.
